A KEGG organism pathway
Organism: Fibrella sp. ES10-3-2-2 (Prokaryotes > Bacteria > Bacteroidota > Fibrella)
Projected from a reference pathway through KEGG orthologs, so not all of it need apply to this organism.

Reactions
- 1D-myo-Inositol 3-phosphate => myo-Inositol. 1D-myo-Inositol 3-phosphate + H2O <=> myo-Inositol + Orthophosphate (R01187, EC 3.1.3.25). Catalysed by myo-inositol-1(or 4)-monophosphatase: A6C57_10500.
- Inositol 1-phosphate => myo-Inositol. Inositol 1-phosphate + H2O <=> myo-Inositol + Orthophosphate (R01185, EC 3.1.3.25). Catalysed by myo-inositol-1(or 4)-monophosphatase: A6C57_10500.
- 2,4,6/3,5-Pentahydroxycyclohexanone <=> 3D-3,5/4-Trihydroxycyclohexane-1,2-dione. 2,4,6/3,5-Pentahydroxycyclohexanone <=> 3D-3,5/4-Trihydroxycyclohexane-1,2-dione + H2O (R02782, EC 4.2.1.44). Catalysed by inosose dehydratase: A6C57_24510.
- Glycerone phosphate => D-Glyceraldehyde 3-phosphate. D-Glyceraldehyde 3-phosphate <=> Glycerone phosphate (R01015, EC 5.3.1.1). Catalysed by triosephosphate isomerase (TIM): A6C57_04275.
- myo-Inositol => D-Glucuronate. myo-Inositol + Oxygen <=> D-Glucuronate + H2O (R01184, EC 1.13.99.1). Catalysed by inositol oxygenase: A6C57_16245.
- 1D-myo-Inositol 3-phosphate => 1-Phosphatidyl-1D-myo-inositol 3-phosphate. 1D-myo-Inositol 3-phosphate + CDP-diacylglycerol <=> 1-Phosphatidyl-1D-myo-inositol 3-phosphate + CMP (R13328, EC 2.7.8.-). Catalysed by phosphatidylinositol phosphate synthase: A6C57_03540.
- myo-Inositol 4-phosphate => myo-Inositol. myo-Inositol 4-phosphate + H2O <=> myo-Inositol + Orthophosphate (R01186, EC 3.1.3.25). Catalysed by myo-inositol-1(or 4)-monophosphatase: A6C57_10500.
- D-Glucose 6-phosphate <=> 1D-myo-Inositol 3-phosphate (R07324, EC 5.5.1.4). Catalysed by myo-inositol-1-phosphate synthase: A6C57_03550.

Name of this pathway: Inositol phosphate metabolism - Fibrella sp. ES10-3-2-2
KEGG pathway fib00562
Class: Metabolism > Carbohydrate metabolism
